# RNA biosynthesis > DNA-binding transcriptional regulation > helix-turn-helix DNA-binding domain > GARP-G2-like domain > PHL-type transcription factor

Organism: Solanum tuberosum
Source: MapMan bin assignment (Mercator4 v7, UniTato)

Genes assigned to this bin (18):
Soltu.DM.09G007960, Soltu.DM.05G026640, Soltu.DM.04G019420, Soltu.DM.08G021740, Soltu.DM.10G024990, Soltu.DM.11G012550, Soltu.DM.10G021990, Soltu.DM.10G029270, Soltu.DM.04G010320, Soltu.DM.09G022120, Soltu.DM.12G020640, Soltu.DM.11G021700, Soltu.DM.09G028940, Soltu.DM.06G001980, Soltu.DM.06G019150, Soltu.DM.05G005130, Soltu.DM.10G026950, Soltu.DM.12G002760

Identifier: 14.5.3.3.3
Parent bin: RNA biosynthesis > DNA-binding transcriptional regulation > helix-turn-helix DNA-binding domain > GARP-G2-like domain
